Organism: Acanthopleuribacter pedis. Proteins placed by automatic annotation (unreviewed entries).

Sub-pathway: D-glyceraldehyde 3-phosphate and beta-D-fructose 6-phosphate from D-ribose 5-phosphate and D-xylulose 5-phosphate (non-oxidative stage)
Step 2 of 3: transaldolase (EC 2.2.1.2). Genes: fsa (J3U88_05365, A0A8J7U1U1)
  D-sedoheptulose 7-phosphate + D-glyceraldehyde 3-phosphate = D-erythrose 4-phosphate + beta-D-fructose 6-phosphate [RHEA:17053]

Sub-pathway: D-ribulose 5-phosphate from D-glucose 6-phosphate (oxidative stage)
Step 1 of 3: glucose-6-phosphate dehydrogenase (NADP(+)) (EC 1.1.1.49); glucose-6-phosphate dehydrogenase [NAD(P)(+)] (EC 1.1.1.363). Genes: zwf (J3U88_03570, A0A8J7U3R1)
  D-glucose 6-phosphate + NADP(+) = 6-phospho-D-glucono-1,5-lactone + NADPH + H(+) [RHEA:15841]
Step 2 of 3: 6-phosphogluconolactonase (EC 3.1.1.31). Genes: pgl (J3U88_03565, A0A8J7QDD0)
  6-phospho-D-glucono-1,5-lactone + H2O = 6-phospho-D-gluconate + H(+) [RHEA:12556]

Pathway: pentose phosphate pathway (carbohydrate degradation) in Acanthopleuribacter pedis.
